Organism: Fontibacillus phaseoli. Proteins placed by automatic annotation (unreviewed entries).

Sub-pathway: formate from pyruvate
Step 1 of 1: formate C-acetyltransferase (EC 2.3.1.54). Genes: DFP94_101705 (A0A369BNC9)
  formate + acetyl-CoA = pyruvate + CoA [RHEA:11844]

Pathway: pyruvate fermentation (fermentation) in Fontibacillus phaseoli.
